# Xylene degradation - Oceanobacillus oncorhynchi
KEGG pathway oon00622
Organism: Oceanobacillus oncorhynchi (Prokaryotes > Bacteria > Bacilli > Oceanobacillus)
The steps and any description are KEGG's general ones. This genome's genes are matched to them by orthology.
Class: Metabolism > Xenobiotics biodegradation and metabolism

Reactions
4-Methylcatechol => 2-Hydroxy-5-methyl-cis,cis-muconic semialdehyde. 4-Methylcatechol + Oxygen <=> 2-Hydroxy-5-methyl-cis,cis-muconic semialdehyde (R05295, EC 1.13.11.2). Catalysed by catechol 2,3-dioxygenase: NP440_04500.
2,3-Dihydroxytoluene => 2-Hydroxy-6-keto-2,4-heptadienoate. 2,3-Dihydroxytoluene + Oxygen <=> 2-Hydroxy-6-keto-2,4-heptadienoate (R04089, EC 1.13.11.2). Catalysed by catechol 2,3-dioxygenase: NP440_04500.
